IMP biosynthesis via de novo pathway in Rhodopirellula bahusiensis

Class: Purine metabolism. Proteins placed by automatic annotation (unreviewed entries).

Sub-pathway: 5-amino-1-(5-phospho-D-ribosyl)imidazole from N(2)-formyl-N(1)-(5-phospho-D-ribosyl)glycinamide
Step 1 of 2: phosphoribosylformylglycinamidine synthase (EC 6.3.5.3). Genes: purL (CEE69_07855, A0A2G1W943)
  N(2)-formyl-N(1)-(5-phospho-beta-D-ribosyl)glycinamide + L-glutamine + ATP + H2O = 2-formamido-N(1)-(5-O-phospho-beta-D-ribosyl)acetamidine + L-glutamate + ADP + phosphate + H(+) [RHEA:17129]
Step 2 of 2: phosphoribosylformylglycinamidine cyclo-ligase (EC 6.3.3.1). Genes: purM (CEE69_20280, A0A2G1W2V6)
  2-formamido-N(1)-(5-O-phospho-beta-D-ribosyl)acetamidine + ATP = 5-amino-1-(5-phospho-beta-D-ribosyl)imidazole + ADP + phosphate + H(+) [RHEA:23032]

Sub-pathway: 5-amino-1-(5-phospho-D-ribosyl)imidazole-4-carboxylate from 5-amino-1-(5-phospho-D-ribosyl)imidazole (N5-CAIR route)
Step 1 of 2: 5-(carboxyamino)imidazole ribonucleotide synthase (EC 6.3.4.18). Genes: purK (CEE69_28770, A0A2G1VYM1)
  5-amino-1-(5-phospho-beta-D-ribosyl)imidazole + hydrogencarbonate + ATP = 5-carboxyamino-1-(5-phospho-D-ribosyl)imidazole + ADP + phosphate + 2 H(+) [RHEA:19317]
Step 2 of 2: 5-(carboxyamino)imidazole ribonucleotide mutase (EC 5.4.99.18). Genes: purE (CEE69_28765, A0A2G1VYJ5)
  5-carboxyamino-1-(5-phospho-D-ribosyl)imidazole + H(+) = 5-amino-1-(5-phospho-D-ribosyl)imidazole-4-carboxylate [RHEA:13193]

Sub-pathway: 5-amino-1-(5-phospho-D-ribosyl)imidazole-4-carboxamide from 5-amino-1-(5-phospho-D-ribosyl)imidazole-4-carboxylate
Step 1 of 2: phosphoribosylaminoimidazolesuccinocarboxamide synthase (EC 6.3.2.6). Genes: purC (CEE69_21880, A0A2G1W292)
  5-amino-1-(5-phospho-D-ribosyl)imidazole-4-carboxylate + L-aspartate + ATP = (2S)-2-[5-amino-1-(5-phospho-beta-D-ribosyl)imidazole-4-carboxamido]succinate + ADP + phosphate + 2 H(+) [RHEA:22628]
Step 2 of 2: adenylosuccinate lyase (EC 4.3.2.2). Genes: CEE69_10810 (A0A2G1W8V6)
  (2S)-2-[5-amino-1-(5-phospho-beta-D-ribosyl)imidazole-4-carboxamido]succinate = 5-amino-1-(5-phospho-beta-D-ribosyl)imidazole-4-carboxamide + fumarate [RHEA:23920]
  N(6)-(1,2-dicarboxyethyl)-AMP = fumarate + AMP [RHEA:16853]

Sub-pathway: IMP from 5-formamido-1-(5-phospho-D-ribosyl)imidazole-4-carboxamide
Step 1 of 1: IMP cyclohydrolase (EC 3.5.4.10); phosphoribosylaminoimidazolecarboxamide formyltransferase (EC 2.1.2.3). Genes: purH (CEE69_27220, A0A2G1W0K3)
  IMP + H2O = 5-formamido-1-(5-phospho-D-ribosyl)imidazole-4-carboxamide [RHEA:18445]
  (6R)-10-formyltetrahydrofolate + 5-amino-1-(5-phospho-beta-D-ribosyl)imidazole-4-carboxamide = 5-formamido-1-(5-phospho-D-ribosyl)imidazole-4-carboxamide + (6S)-5,6,7,8-tetrahydrofolate [RHEA:22192]

Sub-pathway: N(1)-(5-phospho-D-ribosyl)glycinamide from 5-phospho-alpha-D-ribose 1-diphosphate
Step 1 of 2: amidophosphoribosyltransferase (EC 2.4.2.14). Genes: purF (CEE69_12610, A0A2G1W6Q2)
  5-phospho-beta-D-ribosylamine + L-glutamate + diphosphate = 5-phospho-alpha-D-ribose 1-diphosphate + L-glutamine + H2O [RHEA:14905]
Step 2 of 2: phosphoribosylamine--glycine ligase (EC 6.3.4.13). Genes: purD (CEE69_18885, A0A2G1W3Q5)
  5-phospho-beta-D-ribosylamine + glycine + ATP = N(1)-(5-phospho-beta-D-ribosyl)glycinamide + ADP + phosphate + H(+) [RHEA:17453]
